Organism: Petunia axillaris
Source: MapMan bin assignment (PLAZA 5.0)

Genes assigned to this bin (10):
Peaxi162Scf00088g00061, Peaxi162Scf00089g01628, Peaxi162Scf00175g00320, Peaxi162Scf00309g00013, Peaxi162Scf00311g00045, Peaxi162Scf00389g00949, Peaxi162Scf00700g00051, Peaxi162Scf00701g00515, Peaxi162Scf01159g00110, Peaxi162Scf03841g00002

MapMan bin: Protein homeostasis > ubiquitin-proteasome system > membrane-associated protein degradation > CDC48-NPL4-UFD1 chaperone complex > platform ATPase component CDC48
Identifier: 19.2.4.1.1
Parent bin: Protein homeostasis > ubiquitin-proteasome system > membrane-associated protein degradation > CDC48-NPL4-UFD1 chaperone complex
